One subsystem of EMBL GEMs Bradyrhizobium valentinum LmjM3, a genome-scale metabolic model of Bradyrhizobium valentinum LmjM3: 4 reactions and 4 genes.
The model file names no subsystems; reactions are grouped by the subsystem or pathway that their identifiers have in BiGG, VMH, KEGG or MetaCyc, so a group may be only a fragment of its pathway.

- CoA + H2O => 2 H+ + Pantetheine 4'-phosphate + Adenosine 3',5'-bisphosphate in the cytosol. Acyl Carrier Protein Synthase (EC 3.6.1.-), encoded by WP_057850579.1.
- D-4'-Phosphopantothenate + CTP + L-Cysteine => N-((R)-4-Phosphopantothenoyl)-L-cysteine + CDP + H+ + Phosphate in the cytosol. Phosphopantothenate-cysteine ligase (EC 6.3.2.5), encoded by WP_057854838.1.
- 2 S-Adenosyl-L-methionine + Coproporphyrinogen III + 2 NADPH + 2 Ferredoxin (oxidized form 4:2) => 2 CO2 + 2 5'-Deoxyadenosine + 2 H+ + 2 L-Methionine + 2 NADP+ + Protoporphyrinogen IX + 2 Ferredoxin (reduced form 4:2) in the cytosol. Oxygen Independent coproporphyrinogen-III oxidase, encoded by WP_057849092.1.
- 2-C-methyl-D-erythritol 2,4-cyclodiphosphate + H+ + Ferredoxin (reduced form 4:2) => 1-hydroxy-2-methyl-2-(E)-butenyl 4-diphosphate + H2O + Ferredoxin (oxidized form 4:2) in the cytosol. 2C-methyl-D-erythritol 2,4 cyclodiphosphate dehydratase, encoded by WP_057853718.1.

Genes: WP_057850579.1, WP_057849092.1, WP_057853718.1, WP_057854838.1

Subsystem: Vitamins and Cofactor Biosynthesis